Aminoacyl-tRNA biosynthesis - Streptococcus alactolyticus
KEGG pathway sacy00970
Organism: Streptococcus alactolyticus (Prokaryotes > Bacteria > Bacilli > Streptococcus)
Derived from the reference map by orthology, which does not show that the pathway is active here.
Class: Genetic Information Processing > Translation

Reactions:
* L-Tyrosine => L-Tyrosyl-tRNA(Tyr). ATP + L-Tyrosine + tRNA(Tyr) <=> AMP + Diphosphate + L-Tyrosyl-tRNA(Tyr) (R02918, EC 6.1.1.1). Catalysed by tyrosyl-tRNA synthetase: tyrS (O6R09_00655).
* L-Alanine => L-Alanyl-tRNA. ATP + L-Alanine + tRNA(Ala) <=> AMP + Diphosphate + L-Alanyl-tRNA (R03038, EC 6.1.1.7). Catalysed by alanyl-tRNA synthetase: alaS (O6R09_02920).
* L-Arginine => L-Arginyl-tRNA(Arg). ATP + L-Arginine + tRNA(Arg) <=> AMP + Diphosphate + L-Arginyl-tRNA(Arg) (R03646, EC 6.1.1.19). Catalysed by arginyl-tRNA synthetase: argS (O6R09_08875).
* L-Asparagine => L-Asparaginyl-tRNA(Asn). ATP + L-Asparagine + tRNA(Asn) <=> AMP + Diphosphate + L-Asparaginyl-tRNA(Asn) (R03648, EC 6.1.1.22). Catalysed by asparaginyl-tRNA synthetase: asnS (O6R09_06380).
* L-Asparaginyl-tRNA(Asn) => L-Aspartyl-tRNA(Asn). L-Asparaginyl-tRNA(Asn) + L-Glutamate + Orthophosphate + ADP <=> L-Aspartyl-tRNA(Asn) + L-Glutamine + ATP + H2O (R04212, EC 6.3.5.6). Catalysed by aspartyl-tRNA(Asn)/glutamyl-tRNA(Gln) amidotransferase subunit A: gatA (O6R09_07705); aspartyl-tRNA(Asn)/glutamyl-tRNA(Gln) amidotransferase subunit B: gatB (O6R09_07700); aspartyl-tRNA(Asn)/glutamyl-tRNA(Gln) amidotransferase subunit C: gatC (O6R09_07710).
* L-Cysteine => L-Cysteinyl-tRNA(Cys). ATP + L-Cysteine + tRNA(Cys) <=> AMP + Diphosphate + L-Cysteinyl-tRNA(Cys) (R03650, EC 6.1.1.16). Catalysed by cysteinyl-tRNA synthetase: cysS (O6R09_01025).
* L-Glutamate => L-Glutamyl-tRNA(Gln). ATP + L-Glutamate + tRNA(Gln) <=> AMP + Diphosphate + L-Glutamyl-tRNA(Gln) (R03651, EC 6.1.1.24). Catalysed by nondiscriminating glutamyl-tRNA synthetase: gltX (O6R09_08545).
* Glutaminyl-tRNA => L-Glutamyl-tRNA(Gln). Glutaminyl-tRNA + L-Glutamate + Orthophosphate + ADP <=> L-Glutamyl-tRNA(Gln) + L-Glutamine + ATP + H2O (R03905, EC 6.3.5.7). Catalysed by aspartyl-tRNA(Asn)/glutamyl-tRNA(Gln) amidotransferase subunit A: gatA; aspartyl-tRNA(Asn)/glutamyl-tRNA(Gln) amidotransferase subunit B: gatB; aspartyl-tRNA(Asn)/glutamyl-tRNA(Gln) amidotransferase subunit C: gatC.
* Glycine => Glycyl-tRNA(Gly). ATP + Glycine + tRNA(Gly) <=> AMP + Diphosphate + Glycyl-tRNA(Gly) (R03654, EC 6.1.1.14). Catalysed by glycyl-tRNA synthetase alpha chain: glyQ (O6R09_01910); glycyl-tRNA synthetase beta chain: glyS (O6R09_01915).
* L-Histidine => L-Histidyl-tRNA(His). ATP + L-Histidine + tRNA(His) <=> AMP + Diphosphate + L-Histidyl-tRNA(His) (R03655, EC 6.1.1.21). Catalysed by histidyl-tRNA synthetase: hisS (O6R09_08910).
* L-Isoleucine => L-Isoleucyl-tRNA(Ile). ATP + L-Isoleucine + tRNA(Ile) <=> AMP + Diphosphate + L-Isoleucyl-tRNA(Ile) (R03656, EC 6.1.1.5). Catalysed by isoleucyl-tRNA synthetase: ileS (O6R09_02570).
* L-Leucine => L-Leucyl-tRNA. ATP + L-Leucine + tRNA(Leu) <=> AMP + Diphosphate + L-Leucyl-tRNA (R03657, EC 6.1.1.4). Catalysed by leucyl-tRNA synthetase: leuS (O6R09_08320).
* L-Lysine => L-Lysyl-tRNA. ATP + L-Lysine + tRNA(Lys) <=> AMP + Diphosphate + L-Lysyl-tRNA (R03658, EC 6.1.1.6). Catalysed by lysyl-tRNA synthetase, class II: lysS (O6R09_06500).
* L-Methionine => L-Methionyl-tRNA. ATP + L-Methionine + tRNA(Met) <=> AMP + Diphosphate + L-Methionyl-tRNA (R03659, EC 6.1.1.10). Catalysed by methionyl-tRNA synthetase: metG (O6R09_07005).
* L-Methionyl-tRNA + 10-Formyltetrahydrofolate <=> Tetrahydrofolate + N-Formylmethionyl-tRNA (R03940, EC 2.1.2.9). Catalysed by methionyl-tRNA formyltransferase: fmt (O6R09_02090).
* L-Phenylalanine => L-Phenylalanyl-tRNA(Phe). ATP + L-Phenylalanine + tRNA(Phe) <=> AMP + Diphosphate + L-Phenylalanyl-tRNA(Phe) (R03660, EC 6.1.1.20). Catalysed by phenylalanyl-tRNA synthetase alpha chain: pheS (O6R09_03305); phenylalanyl-tRNA synthetase beta chain: pheT (O6R09_03310).
* L-Proline => L-Prolyl-tRNA(Pro). ATP + L-Proline + tRNA(Pro) <=> AMP + Diphosphate + L-Prolyl-tRNA(Pro) (R03661, EC 6.1.1.15). Catalysed by prolyl-tRNA synthetase: O6R09_00960.
* L-Serine => L-Seryl-tRNA(Ser). ATP + L-Serine + tRNA(Ser) <=> AMP + Diphosphate + L-Seryl-tRNA(Ser) (R03662, EC 6.1.1.11). Catalysed by seryl-tRNA synthetase: serS (O6R09_01695).
* L-Threonine => L-Threonyl-tRNA(Thr). ATP + L-Threonine + tRNA(Thr) <=> AMP + Diphosphate + L-Threonyl-tRNA(Thr) (R03663, EC 6.1.1.3). Catalysed by threonyl-tRNA synthetase: thrS (O6R09_06790).
* L-Tryptophan => L-Tryptophanyl-tRNA(Trp). ATP + L-Tryptophan + tRNA(Trp) <=> AMP + Diphosphate + L-Tryptophanyl-tRNA(Trp) (R03664, EC 6.1.1.2). Catalysed by tryptophanyl-tRNA synthetase: trpS (O6R09_09155).
* L-Valine => L-Valyl-tRNA(Val). ATP + L-Valine + tRNA(Val) <=> AMP + Diphosphate + L-Valyl-tRNA(Val) (R03665, EC 6.1.1.9). Catalysed by valyl-tRNA synthetase: O6R09_02285.
* L-Aspartate => L-Aspartyl-tRNA(Asp). tRNA(Asp) + L-Aspartate + ATP <=> L-Aspartyl-tRNA(Asp) + Diphosphate + AMP (R05577, EC 6.1.1.12). Catalysed by aspartyl-tRNA synthetase: aspS (O6R09_08905).
* L-Glutamate => L-Glutamyl-tRNA(Glu). tRNA(Glu) + L-Glutamate + ATP <=> L-Glutamyl-tRNA(Glu) + Diphosphate + AMP (R05578, EC 6.1.1.24). Catalysed by nondiscriminating glutamyl-tRNA synthetase: gltX.
* L-Serine => L-Seryl-tRNA(Sec). ATP + L-Serine + tRNA(Sec) <=> AMP + Diphosphate + L-Seryl-tRNA(Sec) (R08218, EC 6.1.1.11). Catalysed by seryl-tRNA synthetase: serS.

Other genes on the map:
* O6R09_00145: tRNA-Ala [K14218]
* O6R09_01595: tRNA-Ala [K14218]
* O6R09_01220: tRNA-Ala [K14218]
* O6R09_00080: tRNA-Ala [K14218]
* O6R09_00535: tRNA-Ala [K14218]
* O6R09_02165: tRNA-Ala [K14218]
* O6R09_00130: tRNA-Arg [K14219]
* O6R09_00195: tRNA-Arg [K14219]
* O6R09_06260: tRNA-Arg [K14219]
* O6R09_09185: tRNA-Arg [K14219]
* O6R09_03915: tRNA-Arg [K14219]
* O6R09_09175: tRNA-Asn [K14220]
* O6R09_01235: tRNA-Asn [K14220]
* O6R09_01610: tRNA-Asn [K14220]
* O6R09_00100: tRNA-Asp [K14221]
* O6R09_02185: tRNA-Asp [K14221]
* O6R09_00165: tRNA-Asp [K14221]
* O6R09_08765: tRNA-Cys [K14222]
* O6R09_00600: tRNA-Gln [K14223]
* O6R09_03905: tRNA-Gln [K14223]
* O6R09_05675: tRNA-Gln [K14223]
* O6R09_00565: tRNA-Glu [K14224]
* O6R09_02210: tRNA-Glu [K14224]
* O6R09_09180: tRNA-Glu [K14224]
* O6R09_05670: tRNA-Glu [K14224]
* O6R09_00120: tRNA-Gly [K14225]
* O6R09_00185: tRNA-Gly [K14225]
* O6R09_00230: tRNA-Gly [K14225]
* O6R09_00555: tRNA-Gly [K14225]
* O6R09_00595: tRNA-His [K14226]
* O6R09_00235: tRNA-Ile [K14227]
* O6R09_00560: tRNA-Ile [K14227]
* O6R09_02205: tRNA-Ile [K14227]
* O6R09_00110: tRNA-Leu [K14228]
* O6R09_08195: tRNA-Leu [K14228]
* O6R09_01395: tRNA-Leu [K14228]
* O6R09_00175: tRNA-Leu [K14228]
* O6R09_02195: tRNA-Leu [K14228]
* O6R09_00125: tRNA-Leu [K14228]
* O6R09_00190: tRNA-Leu [K14228]
* O6R09_00605: tRNA-Leu [K14228]
* O6R09_08250: tRNA-Lys [K14229]
* O6R09_00105: tRNA-Lys [K14229]
* O6R09_00170: tRNA-Lys [K14229]
* O6R09_02190: tRNA-Lys [K14229]
* O6R09_00220: tRNA-Met [K14230]
* O6R09_00575: tRNA-Met [K14230]
* O6R09_00205: tRNA-Met [K14230]
* O6R09_00210: tRNA-Ile [K14230]
* O6R09_00225: tRNA-Phe [K14231]
* O6R09_00580: tRNA-Phe [K14231]
* O6R09_00135: tRNA-Pro [K14232]
* O6R09_00200: tRNA-Pro [K14232]
* O6R09_00215: tRNA-Ser [K14233]
* O6R09_08200: tRNA-Ser [K14233]
* O6R09_00570: tRNA-Ser [K14233]
* O6R09_00240: tRNA-Ser [K14233]
* O6R09_01455: tRNA-Thr [K14234]
* O6R09_00115: tRNA-Thr [K14234]
* O6R09_00180: tRNA-Thr [K14234]
* O6R09_02200: tRNA-Thr [K14234]
* O6R09_02250: tRNA-Thr [K14234]
* O6R09_00590: tRNA-Trp [K14235]
* O6R09_00585: tRNA-Tyr [K14236]
* O6R09_03900: tRNA-Tyr [K14236]
* O6R09_00095: tRNA-Val [K14237]
* O6R09_02180: tRNA-Val [K14237]
* O6R09_00160: tRNA-Val [K14237]
* O6R09_00550: tRNA-Val [K14237]
